# Protein biosynthesis > ribosome biogenesis > rRNA biosynthesis > post-transcriptional rRNA modification > pseudouridylation > rRNA pseudouridine synthase (RsuA)

Organism: Carpinus fangiana
Source: MapMan bin assignment (PLAZA 5.0)

Genes assigned to this bin (2):
- Cfa001679
- Cfa001678

Identifier: 17.1.1.2.2.2
Parent bin: Protein biosynthesis > ribosome biogenesis > rRNA biosynthesis > post-transcriptional rRNA modification > pseudouridylation
